Transport reactions in Haemonchus contortus (part 12 of 15)
Subsystem of Haecon_GEMv0.1 (haecon-GEM), a genome-scale metabolic model of Haemonchus contortus. It holds 3417 reactions and 175 genes.

reaction | equation | compartment | EC | gene rule | PMID
Transport of ValPheArg, Extracellular | H+ [extracellular] + Valyl-Phenylalanyl-Arginine [extracellular] ⇌ H+ [cytosol] + Valyl-Phenylalanyl-Arginine [cytosol] | several | - | V3C99_005060 | -
Transport of ValProTrp, Extracellular | H+ [extracellular] + Valyl-Prolyl-Tryptophan [extracellular] ⇌ H+ [cytosol] + Valyl-Prolyl-Tryptophan [cytosol] | several | - | V3C99_005060 | -
Transport of ValSerArg, Extracellular | H+ [extracellular] + Valyl-Seryl-Arginine [extracellular] ⇌ H+ [cytosol] + Valyl-Seryl-Arginine [cytosol] | several | - | V3C99_005060 | -
Transport of ValTrpPhe, Extracellular | H+ [extracellular] + Valyl-Tryptophanyl-Phenylalanine [extracellular] ⇌ H+ [cytosol] + Valyl-Tryptophanyl-Phenylalanine [cytosol] | several | - | V3C99_005060 | -
Transport of ValTrpVal, Extracellular | H+ [extracellular] + Valyl-Tryptophanyl-Valine [extracellular] ⇌ H+ [cytosol] + Valyl-Tryptophanyl-Valine [cytosol] | several | - | V3C99_005060 | -
Transport of ValVal, Extracellular | H+ [extracellular] + Valyl-Valine [extracellular] ⇌ H+ [cytosol] + Valyl-Valine [cytosol] | several | - | V3C99_005060 | -
Transport of TrpGlyAsp, Extracellular | H+ [extracellular] + Tryptophanyl-Glycyl-Aspartate [extracellular] ⇌ H+ [cytosol] + Tryptophanyl-Glycyl-Aspartate [cytosol] | several | - | V3C99_005060 | -
Transport of 2-Palmitoylglycerophosphocholine | 2-Palmitoylglycerophosphocholine [extracellular] ⇌ 2-Palmitoylglycerophosphocholine [cytosol] | several | - | - | -
Transport of 1-Gamma-Linolenoyl-Cholesterol, Cholesterol-Ester (18:3, Delta 6, 9, 12) | 1-Gamma-Linolenoyl-Cholesterol, Cholesterol-Ester (18:3, Delta 6, 9, 12) [extracellular] ⇌ 1-Gamma-Linolenoyl-Cholesterol, Cholesterol-Ester (18:3, Delta 6, 9, 12) [cytosol] | several | - | - | -
Intracellular Transport of 1-Gamma-Linolenoyl-Cholesterol, Cholesterol-Ester (18:3, Delta 6, 9, 12) | 1-Gamma-Linolenoyl-Cholesterol, Cholesterol-Ester (18:3, Delta 6, 9, 12) [cytosol] ⇌ 1-Gamma-Linolenoyl-Cholesterol, Cholesterol-Ester (18:3, Delta 6, 9, 12) [lysosome] | several | - | - | -
Transport of 1-Gamma-Linolenoyl-Cholesterol, Cholesterol-Ester (18:2, Delta 9, 12) | 1-Linoleoyl-Cholesterol, Cholesterol-Ester (18:2, Delta 9, 12) [extracellular] ⇌ 1-Linoleoyl-Cholesterol, Cholesterol-Ester (18:2, Delta 9, 12) [cytosol] | several | - | - | -
Intracellular Transport of 1-Linoleoyl-Cholesterol, Cholesterol-Ester (18:2, Delta 9, 12) | 1-Linoleoyl-Cholesterol, Cholesterol-Ester (18:2, Delta 9, 12) [cytosol] ⇌ 1-Linoleoyl-Cholesterol, Cholesterol-Ester (18:2, Delta 9, 12) [lysosome] | several | - | - | -
Transport of 1-Vaccenoyl-Cholesterol, Cholesterol-Ester (18:1, Delta 11) | 1-Vaccenoyl-Cholesterol, Cholesterol-Ester (18:1, Delta 11) [extracellular] ⇌ 1-Vaccenoyl-Cholesterol, Cholesterol-Ester (18:1, Delta 11) [cytosol] | several | - | - | -
Intracellular Transport of 1-Vaccenoyl-Cholesterol, Cholesterol-Ester (18:1, Delta 11) | 1-Vaccenoyl-Cholesterol, Cholesterol-Ester (18:1, Delta 11) [cytosol] ⇌ 1-Vaccenoyl-Cholesterol, Cholesterol-Ester (18:1, Delta 11) [lysosome] | several | - | - | -
Transport of 1-Timnodnoyl-Cholesterol, Cholesterol-Ester (20:5, Delta 5, 8, 11, 14, 17) | 1-Timnodnoyl-Cholesterol, Cholesterol-Ester (20:5, Delta 5,8,11,14,17) [extracellular] ⇌ 1-Timnodnoyl-Cholesterol, Cholesterol-Ester (20:5, Delta 5,8,11,14,17) [cytosol] | several | - | - | -
Intracellular Transport of 1-Timnodnoyl-Cholesterol, Cholesterol-Ester (20:5, Delta 5, 8, 11, 14, 17) | 1-Timnodnoyl-Cholesterol, Cholesterol-Ester (20:5, Delta 5,8,11,14,17) [cytosol] ⇌ 1-Timnodnoyl-Cholesterol, Cholesterol-Ester (20:5, Delta 5,8,11,14,17) [lysosome] | several | - | - | -
Transport of Cholesteryl Arachidonate, Cholesterol-Ester (20:4, Delta 5, 8, 11, 14) | Cholesteryl Arachidonate, Cholesterol-Ester (20:4, Delta 5,8,11,14) [extracellular] ⇌ Cholesteryl Arachidonate, Cholesterol-Ester (20:4, Delta 5,8,11,14) [cytosol] | several | - | - | -
Intracellular Transport of Cholesteryl Arachidonate, Cholesterol-Ester (20:4, Delta 5, 8, 11, 14) | Cholesteryl Arachidonate, Cholesterol-Ester (20:4, Delta 5,8,11,14) [cytosol] ⇌ Cholesteryl Arachidonate, Cholesterol-Ester (20:4, Delta 5,8,11,14) [lysosome] | several | - | - | -
Transport of Cholesteryl Docosahexanoate, Cholesterol-Ester (22:6, Delta 4, 7, 10, 13, 16, 19) | Cholesteryl Docosahexanoate, Cholesterol-Ester (22:6, Delta 4,7,10,13,16,19) [extracellular] ⇌ Cholesteryl Docosahexanoate, Cholesterol-Ester (22:6, Delta 4,7,10,13,16,19) [cytosol] | several | - | - | -
Intracellular Transport of Cholesteryl Docosahexanoate, Cholesterol-Ester (22:6, Delta 4, 7, 10, 13, 16, 19) | Cholesteryl Docosahexanoate, Cholesterol-Ester (22:6, Delta 4,7,10,13,16,19) [cytosol] ⇌ Cholesteryl Docosahexanoate, Cholesterol-Ester (22:6, Delta 4,7,10,13,16,19) [lysosome] | several | - | - | -
Transport of 1-Docosatetraenoyglycerophosphoethanolamine (22:4, Delta 7, 10, 13, 16) | 1-Docosatetraenoyglycerophosphoethanolamine (22:4, Delta 7, 10, 13, 16) [extracellular] ⇌ 1-Docosatetraenoyglycerophosphoethanolamine (22:4, Delta 7, 10, 13, 16) [cytosol] | several | - | - | -
Transport of Lysopc A C26:1 (Delta 5) | Lysopc A C26:1 (Delta 5) [extracellular] ⇌ Lysopc A C26:1 (Delta 5) [cytosol] | several | - | - | -
Transport of Lysopc A C28:1 (Delta 5) | Lysopc A C28:1 (Delta 5) [extracellular] ⇌ Lysopc A C28:1 (Delta 5) [cytosol] | several | - | - | -
Transport of Lysopc A C28:0 | Lysopc A C28:0 [extracellular] ⇌ Lysopc A C28:0 [cytosol] | several | - | - | -
Transport of 3-Hydroxy Butyryl Carnitine | 3-Hydroxy Butyryl Carnitine [extracellular] ⇌ 3-Hydroxy Butyryl Carnitine [cytosol] | several | - | - | 11489939, 17347912, 20157782
Transport of 3-Hydroxydodecanoylcarnitine | 3-Hydroxydodecanoylcarnitine [extracellular] ⇌ 3-Hydroxydodecanoylcarnitine [cytosol] | several | - | - | 15535801
Transport of 3-Hydroxydecanoylcarnitine | 3-Hydroxydecanoylcarnitine [extracellular] ⇌ 3-Hydroxydecanoylcarnitine [cytosol] | several | - | - | 19720082
Transport of 3-Hydroxyhexadecenoylcarnitine | 3-Hydroxyhexadecenoylcarnitine [extracellular] ⇌ 3-Hydroxyhexadecenoylcarnitine [cytosol] | several | - | - | 19720082
Transport of 3-Hydroxyhexadecanoylcarnitine | 3-Hydroxyhexadecanoylcarnitine [extracellular] ⇌ 3-Hydroxyhexadecanoylcarnitine [cytosol] | several | - | - | 19720082
Transport of 3-Hydroxy-Isovaleryl Carnitine | 3-Hydroxy-Isovaleryl Carnitine [extracellular] ⇌ 3-Hydroxy-Isovaleryl Carnitine [cytosol] | several | - | - | 19720082
Transport of 3-Hydroxyoctadecadienoylcarnitine | 3-Hydroxyoctadecadienoylcarnitine [extracellular] ⇌ 3-Hydroxyoctadecadienoylcarnitine [cytosol] | several | - | - | -
Transport of 3-Hydroxyoctadecanoyl Carnitine | 3-Hydroxyoctadecanoyl Carnitine [extracellular] ⇌ 3-Hydroxyoctadecanoyl Carnitine [cytosol] | several | - | - | 19720082
Transport of 3-Hydroxy-Octadecenoyl Carnitine | 3-Hydroxy-Octadecenoyl Carnitine [extracellular] ⇌ 3-Hydroxy-Octadecenoyl Carnitine [cytosol] | several | - | - | 19720082
Transport of 3-Hydroxy-Tetradecanoyl Carnitine | 3-Hydroxy-Tetradecanoyl Carnitine [extracellular] ⇌ 3-Hydroxy-Tetradecanoyl Carnitine [cytosol] | several | - | - | 20583174
Transport of 3-Hydroxy Tetradecenoyl-7-Carnitine | 3-Hydroxy Tetradecenoyl-7-Carnitine [extracellular] ⇌ 3-Hydroxy Tetradecenoyl-7-Carnitine [cytosol] | several | - | - | 21281499
Transport of 3-Hydroxy Trans7, 10-Hexadecadienoyl Carnitine | 3-Hydroxy Trans7,10-Hexadecadienoyl Carnitine [extracellular] ⇌ 3-Hydroxy Trans7,10-Hexadecadienoyl Carnitine [cytosol] | several | - | - | 21281499
Transport of 3-Hydroxy Trans5, 8Tetradecadienoyl Carnitine | 3-Hydroxy Trans5,8Tetradecadienoyl Carnitine [extracellular] ⇌ 3-Hydroxy Trans5,8Tetradecadienoyl Carnitine [cytosol] | several | - | - | 21281499
Transport of Decenoyl Carnitine | Decenoyl Carnitine [extracellular] ⇌ Decenoyl Carnitine [cytosol] | several | - | - | 19720082
Transport of Decanoyl Carnitine | Decanoyl Carnitine [extracellular] ⇌ Decanoyl Carnitine [cytosol] | several | - | - | 19720082
Transport of Sebacoyl Carnitine | Sebacoyl Carnitine [extracellular] ⇌ Sebacoyl Carnitine [cytosol] | several | - | - | 3119938, 6959231
Transport of Dodecanedioyl Carnitine | Dodecanedioyl Carnitine [extracellular] ⇌ Dodecanedioyl Carnitine [cytosol] | several | - | - | 16146704
Transport of Hexadecanedioic Acid Mono-L-Carnitine Ester | Hexadecanedioic Acid Mono-L-Carnitine Ester [extracellular] ⇌ Hexadecanedioic Acid Mono-L-Carnitine Ester [cytosol] | several | - | - | 2064600
Transport of Malonyl Carnitine | malonyl-carnitine [extracellular] ⇌ malonyl-carnitine [cytosol] | several | - | - | 19720082
Transport of Succinyl Carnitine | Succinyl Carnitine [extracellular] ⇌ Succinyl Carnitine [cytosol] | several | - | - | 9266369
Transport of Tiglyl Carnitine | Tiglyl Carnitine [extracellular] ⇌ Tiglyl Carnitine [cytosol] | several | - | - | 20157782
Transport of Glutaryl Carnitine | Glutaryl Carnitine [extracellular] ⇌ Glutaryl Carnitine [cytosol] | several | - | - | 19720082
Transport of Adipoyl Carnitine | Adipoyl Carnitine [extracellular] ⇌ Adipoyl Carnitine [cytosol] | several | - | - | 19720082
Transport of Octenoyl Carnitine | Octenoyl Carnitine [extracellular] ⇌ Octenoyl Carnitine [cytosol] | several | - | - | 12828998
Transport of Octanoyl Carnitine | L-octanoylcarnitine [extracellular] ⇌ L-octanoylcarnitine [cytosol] | several | - | - | 19720082
Transport of Suberyl Carnitine | Suberyl Carnitine [extracellular] ⇌ Suberyl Carnitine [cytosol] | several | - | - | 6959231
Transport of Lauroyl Carnitine | dodecanoylcarnitine [extracellular] ⇌ dodecanoylcarnitine [cytosol] | several | - | - | 12828998, 20026021, 21463612, 9498103
Transport of Dodecenoyl Carnitine | Dodecenoyl Carnitine [extracellular] ⇌ Dodecenoyl Carnitine [cytosol] | several | - | - | 20026021
Transport of Decadienoyl Carnitine | Decadienoyl Carnitine [extracellular] ⇌ Decadienoyl Carnitine [cytosol] | several | - | - | 21215187
Transport of Palmitoleoyl-Carnitine | palmitoleoyl-carnitine [extracellular] ⇌ palmitoleoyl-carnitine [cytosol] | several | - | - | -
Transport of Isovaleryl Carnitine | Isovaleryl Carnitine [extracellular] ⇌ Isovaleryl Carnitine [cytosol] | several | - | - | 19720082
Transport of 6Z,9Z-Octadecadienoylcarnitine | (6Z,9Z)-octadecadienoylcarnitine [extracellular] ⇌ (6Z,9Z)-octadecadienoylcarnitine [cytosol] | several | - | - | -
Transport of L-Oleoylcarnitine | octadecenoylcarnitine(5) [extracellular] ⇌ octadecenoylcarnitine(5) [cytosol] | several | - | - | -
Transport of O-Octadecanoyl-R-Carnitine | stearoylcarnitine [extracellular] ⇌ stearoylcarnitine [cytosol] | several | - | - | -
Transport of Tetradecadienoyl Carnitine | Tetradecadienoyl Carnitine [extracellular] ⇌ Tetradecadienoyl Carnitine [cytosol] | several | - | - | 19720082
Transport of Tetradecenoyl Carnitine | Tetradecenoyl Carnitine [extracellular] ⇌ Tetradecenoyl Carnitine [cytosol] | several | - | - | 19720082
Intracellular Transport for Benzoyl-Glycine | hippurate [mitochondria] ⇌ hippurate [cytosol] | several | - | - | -
Transport of Hippurate (Benzoylglycine), Extracellular | hippurate [cytosol] ⇌ hippurate [extracellular] | several | - | - | -
Transport of Phenylacetylglycine, Mitochondrial | phenylacetylglycine [mitochondria] ⇌ phenylacetylglycine [cytosol] | several | - | - | -
Transport of phenylacetylglycine | phenylacetylglycine [cytosol] ⇌ phenylacetylglycine [extracellular] | several | - | - | 19072164
Transport of Homocystine | L-Homocystine [cytosol] ⇌ L-Homocystine [extracellular] | several | - | - | -
Transport of Phosphatidate, Mitochondrial | phosphatidate-LD-TAG pool [cytosol] ⇌ phosphatidate-LD-TAG pool [mitochondria] | several | 3.2.1.18 | - | 22041191
3-Methoxytyramine Secretion via Secretory Vesicle (ATP Driven) | 3 3-methoxytyramine [cytosol] + 2 ATP [cytosol] + 2 H2O [cytosol] → 2 ADP [cytosol] + 2 H+ [cytosol] + 2 Pi [cytosol] + 3 3-methoxytyramine [extracellular] | several | - | - | 21749716
Homocysteine Transport, Extracellular | homocysteine [extracellular] ⇌ homocysteine [cytosol] | several | - | - | 21749716
Spermine Transport via Proton Antiport | H+ [cytosol] + spermine [extracellular] ⇌ H+ [extracellular] + spermine [cytosol] | several | - | - | 21749716
MAR06928 | spermine [cytosol] ⇌ spermine [peroxisome] | several | - | - | -
Proton Diffusion | H+ [extracellular] ⇌ H+ [cytosol] | several | - | - | 21749716
Core4 (Mucin O-Glycan) Export | core 4 [Golgi apparatus] → core 4 [extracellular] | several | - | - | 25901891
Core5 (Mucin O-Glycan) Export | core 5 [Golgi apparatus] → core 5 [extracellular] | several | - | - | 25901891
Core7 (Mucin O-Glycan) Export | core 7 [Golgi apparatus] → core 7 [extracellular] | several | - | - | 25901891
Core8 (Mucin O-Glycan) Export | core 8 [Golgi apparatus] → core 8 [extracellular] | several | - | - | 25901891
Dst_Antigen (Mucin O-Glycan) Export | disialyl-T antigen [Golgi apparatus] → disialyl-T antigen [extracellular] | several | - | - | 25901891
Galactosamine Import | D-Galactosamine [extracellular] ⇌ D-Galactosamine [cytosol] | several | - | - | 25901891
Menaquinone Secretion/ Uptake (Menaquinone 10) | Menaquinone-10 [cytosol] ⇌ Menaquinone-10 [extracellular] | several | - | - | 25901891
Menaquinone Secretion/ Uptake (Menaquinone 11) | Menaquinone-11 [cytosol] ⇌ Menaquinone-11 [extracellular] | several | - | - | 25901891
Menaquinone Secretion/ Uptake (Menaquinone 7) | Menaquinone-7 [cytosol] ⇌ Menaquinone-7 [extracellular] | several | - | - | 25901891
Menaquinone Secretion/ Uptake (Menaquinone 9) | Menaquinone-9 [cytosol] ⇌ Menaquinone-9 [extracellular] | several | - | - | 25901891
De-Fuc Form of Pa6 (W/O Peptide Linkage) Transport, Lysosome to Extracellular | de-Fuc form of PA6 (wo peptide linkage) [extracellular] ⇌ de-Fuc form of PA6 (wo peptide linkage) [cytosol] | several | - | - | 25901891
Stn_Antigen (Mucin O-Glycan) Export | sialyl-Tn antigen [Golgi apparatus] → sialyl-Tn antigen [extracellular] | several | - | - | 25901891
Lipoamide Transport | lipoamide [extracellular] ⇌ lipoamide [cytosol] | several | 3.1.1.23 | - | 17536819
Transport of Lipoamide, Mitochondrial | lipoamide [cytosol] ⇌ lipoamide [mitochondria] | several | - | - | -
Transport of F1Alpha, Lysosomal | F1alpha [extracellular] ⇌ F1alpha [lysosome] | several | 6.2.1.2 | - | -
MAR08259 | F1alpha [Golgi apparatus] ⇌ F1alpha [lysosome] | several | - | - | -
Transport of F1Alpha, Golgi Apparatus | F1alpha [extracellular] ⇌ F1alpha [Golgi apparatus] | several | - | - | -
Transport of gncore  1, Golgi Apparatus | glcnac-alpha-1,4-core 1 [Golgi apparatus] ⇌ glcnac-alpha-1,4-core 1 [cytosol] | several | - | - | -
Extracellular Transport of gncore  1 | glcnac-alpha-1,4-core 1 [cytosol] ⇌ glcnac-alpha-1,4-core 1 [extracellular] | several | - | - | -
Transport of 3-(4-Hydroxyphenyl)Lactate, Mitochondrial | 4-hydroxyphenyllactate [cytosol] + H+ [cytosol] ⇌ H+ [mitochondria] + 4-hydroxyphenyllactate [mitochondria] | several | - | - | -
Transport of 3-Hydroxy-Isobutyrate, Mitochondrial | 3-hydroxyisobutyrate [mitochondria] → 3-hydroxyisobutyrate [cytosol] | several | - | - | -
Transport of 3-Hydroxy-2-Methylpropanoate, Diffusion | 3-hydroxyisobutyrate [cytosol] ⇌ 3-hydroxyisobutyrate [extracellular] | several | 3.1.1.4 | - | -
Transport of 3-Hydroxypropionate, Mitochondrial | hydracrylate [cytosol] ⇌ hydracrylate [mitochondria] | several | - | - | -
Transport of N-Acetyl-L-Glutamate, Mitochondrial | N-acetyl-L-glutamate [cytosol] ⇌ N-acetyl-L-glutamate [mitochondria] | several | 6.2.1.2 | - | -
Transport of Phosphatidyl Glycerol Phosphate, Mitochondrial | PGP-CL pool [mitochondria] ⇌ PGP-CL pool [cytosol] | several | 6.2.1.2 | - | -
Transport of O-Methylhippurate, Extracellular | O-methylhippurate [cytosol] ⇌ O-methylhippurate [extracellular] | several | - | - | 4436409
Transport of 5Alpha-Cholest-7-En-3Beta-Ol, Endoplasmatic Reticulum | lathosterol [cytosol] ⇌ lathosterol [endoplasmic reticulum] | several | - | - | -
Transport of Phosphatidylglycerol, Endoplasmatic Reticulum | PG-CL pool [mitochondria] ⇌ PG-CL pool [cytosol] | several | - | - | -
Phosphatidylglycerol Transport | PG-CL pool [extracellular] ⇌ PG-CL pool [cytosol] | several | 3.1.3.18 | - | 2164460, 6290284
Phosphatidylglycerol Transport by ABCa3 | ATP [cytosol] + H2O [cytosol] + PG-CL pool [cytosol] → ADP [cytosol] + H+ [cytosol] + Pi [cytosol] + PG-CL pool [extracellular] | several | - | V3C99_000981 | -
Transport of Phosphorylase-Limit Dextrin | glycogenin G4G4 [cytosol] ⇌ glycogenin G4G4 [extracellular] | several | - | - | -
Transport of 3Alpha, 7Alpha-Dihydroxy-5Beta-Cholestanate, Active Transport | 3alpha,7alpha-dihydroxy-5beta-cholestanate [cytosol] + ATP [cytosol] + H2O [cytosol] → ADP [cytosol] + H+ [cytosol] + Pi [cytosol] + 3alpha,7alpha-dihydroxy-5beta-cholestanate [extracellular] | several | - | V3C99_008832 | 19498215
Transport of 3Alpha, 7Alpha-Dihydroxy-5Beta-Cholestanate, Sodium Symport | 3alpha,7alpha-dihydroxy-5beta-cholestanate [cytosol] + Na+ [cytosol] ⇌ Na+ [extracellular] + 3alpha,7alpha-dihydroxy-5beta-cholestanate [extracellular] | several | - | V3C99_000669 | 19498215
Transport of 3Alpha, 7Alpha, 12Alpha-Trihydroxy-5Beta-Cholestanoate, Active Transport | 3alpha,7alpha,12alpha-trihydroxy-5beta-cholestanate [cytosol] + ATP [cytosol] + H2O [cytosol] → ADP [cytosol] + H+ [cytosol] + Pi [cytosol] + 3alpha,7alpha,12alpha-trihydroxy-5beta-cholestanate [extracellular] | several | - | V3C99_008832 | 19498215
Transport of 3Alpha, 7Alpha, 12Alpha-Trihydroxy-5Beta-Cholestanoate, Sodium Symport | 3alpha,7alpha,12alpha-trihydroxy-5beta-cholestanate [cytosol] + Na+ [cytosol] ⇌ Na+ [extracellular] + 3alpha,7alpha,12alpha-trihydroxy-5beta-cholestanate [extracellular] | several | - | V3C99_000669 | 19498215
Transport of 5Beta-Cholestane-3Alpha, 7Alpha, 26-Triol, Active Transport | 5beta-cholestane-3alpha,7alpha,26-triol [cytosol] + ATP [cytosol] + H2O [cytosol] → ADP [cytosol] + H+ [cytosol] + Pi [cytosol] + 5beta-cholestane-3alpha,7alpha,26-triol [extracellular] | several | - | V3C99_008832 | 19498215
Transport of 5Beta-Cholestane-3Alpha, 7Alpha, 26-Triol, Sodium Symport | 5beta-cholestane-3alpha,7alpha,26-triol [cytosol] + Na+ [cytosol] ⇌ Na+ [extracellular] + 5beta-cholestane-3alpha,7alpha,26-triol [extracellular] | several | - | V3C99_000669 | 19498215
Transport of 7-Ketolithocholate, Active Transport | ATP [cytosol] + H2O [cytosol] + 7-Ketolithocholate [cytosol] → ADP [cytosol] + H+ [cytosol] + Pi [cytosol] + 7-Ketolithocholate [extracellular] | several | - | V3C99_008832 | 19498215
Transport of 7-Ketolithocholate, Sodium Symport | Na+ [cytosol] + 7-Ketolithocholate [cytosol] ⇌ Na+ [extracellular] + 7-Ketolithocholate [extracellular] | several | - | V3C99_000669 | 19498215
Transport of Glycylleucine by the Apical Pept1 Amino Acid Transporters | H+ [extracellular] + Glycylleucine [extracellular] → H+ [cytosol] + Glycylleucine [cytosol] | several | - | V3C99_005060 | 7858848, 14965252, 14977407, 10330047
Menaquinone Secretion/ Uptake (Menaquinone 8) | Menaquinone-8 [cytosol] ⇌ Menaquinone-8 [extracellular] | several | - | - | 25901891
Transport of Phenylpyruvate via Proton Symport, Mitochondrial | H+ [mitochondria] + phenylpyruvate [mitochondria] ⇌ H+ [cytosol] + phenylpyruvate [cytosol] | several | - | V3C99_002491 and V3C99_006397 | 22883228, 25748677
Transport of 3-Methoxy-4-Hydroxymandelate, Mitochondrial | vanillylmandelate [mitochondria] → vanillylmandelate [cytosol] | several | - | - | 15317907
Transport 3-Methoxy-4-Hydroxymandelate, Extracellular | vanillylmandelate [cytosol] → vanillylmandelate [extracellular] | several | - | - | 15317907
Transport of Glyoxylate, Extracellular | glyoxalate [cytosol] → glyoxalate [extracellular] | several | - | - | 17055076, 23966945
2-Methylbutyrylglycine Transport, Mitochondrial | 2-methylbutyrylglycine [mitochondria] → 2-methylbutyrylglycine [cytosol] | several | - | - | -
3-Methyl-Crotonyl-Glycine Transport, Mitochondrial | 3-methylcrotonoylglycine [mitochondria] → 3-methylcrotonoylglycine [cytosol] | several | - | - | -
Isovalerylglycine Transport, Mitochondrial | isovalerylglycine [mitochondria] → isovalerylglycine [cytosol] | several | - | - | -
Transport of N-Acetyl-Tyrosine into Cytosol | N-Acetyl-Tyrosine [mitochondria] → N-Acetyl-Tyrosine [cytosol] | several | - | - | 7705801, 2507878, 11005799
Secretion of N-Acetyl-Tyrosine | N-Acetyl-Tyrosine [cytosol] → N-Acetyl-Tyrosine [extracellular] | several | - | - | 7705801, 2507878, 11005799
Transport of Succinylacetone | Succinylacetone [cytosol] → Succinylacetone [extracellular] | several | - | - | -
Transport of Acetyl-Vanilalanine | N-Acetylvanilalanine [mitochondria] → N-Acetylvanilalanine [cytosol] | several | - | - | -
Secretion of Acetyl-Vanilalanine | N-Acetylvanilalanine [cytosol] → N-Acetylvanilalanine [extracellular] | several | - | - | -
Secretion of Vanil-Lactate | Vanil-Lactate [cytosol] → Vanil-Lactate [extracellular] | several | - | - | -
Transport of 2-Hydroxy-3-Methyl-Valerate | 2-Hydroxy-3-Methyl-Valerate [cytosol] ⇌ 2-Hydroxy-3-Methyl-Valerate [extracellular] | several | - | - | -
Transport of 2-Hydroxy-Isovalerate | 2-Hydroxy-Isovalerate [cytosol] ⇌ 2-Hydroxy-Isovalerate [extracellular] | several | - | - | -
Transport of 2-Methyl-3-Hydroxy-Butyrate, Mitochondrial | 2-Methyl-3-Hydroxy-Butyrate [mitochondria] → 2-Methyl-3-Hydroxy-Butyrate [cytosol] | several | - | - | -
Transport of 2-Methyl-3-Hydroxy-Butyrate, Extracellular | 2-Methyl-3-Hydroxy-Butyrate [cytosol] → 2-Methyl-3-Hydroxy-Butyrate [extracellular] | several | - | - | -
Transport of 2-Methyl-3-Oxo-Valerate, Mitochondrial | 2-Methyl-3-Oxo-Valerate [mitochondria] → 2-Methyl-3-Oxo-Valerate [cytosol] | several | - | - | -
Transport of 2-Methyl-3-Hydroxy-Valerate | 2-Methyl-3-Hydroxy-Valerate [cytosol] → 2-Methyl-3-Hydroxy-Valerate [extracellular] | several | - | - | -
Transport of 3-Hydroxy-3-Methyl-Glutarate | 3-Hydroxy-3-Methyl-Glutarate [cytosol] → 3-Hydroxy-3-Methyl-Glutarate [extracellular] | several | - | - | -
Transport of 3-Methyl-Glutaconate, Mitochondrial | 3-Methyl-Glutaconate [mitochondria] → 3-Methyl-Glutaconate [cytosol] | several | - | - | -
Transport of 3-Methyl-Glutaconate, Extracellular | 3-Methyl-Glutaconate [cytosol] → 3-Methyl-Glutaconate [extracellular] | several | - | - | -
Transport of 3-Methyl-Glutarate | 3-Methyl-Glutarate [cytosol] → 3-Methyl-Glutarate [extracellular] | several | - | - | -
Transport of Propionyl-Glycine, Mitochondrial | Propionyl-Glycine [mitochondria] → Propionyl-Glycine [cytosol] | several | - | - | -
Transport of Propionyl-Glycine, Extracellular | Propionyl-Glycine [cytosol] → Propionyl-Glycine [extracellular] | several | - | - | -
Transport of Mevalonate-Lactone | Mevalonate-Lactone [cytosol] → Mevalonate-Lactone [extracellular] | several | - | - | 11522061
Transport of Tiglylglycine, Mitochondrial | Tiglyl Glycine [mitochondria] → Tiglyl Glycine [cytosol] | several | - | - | -
Transport of Tiglylglycine, Extracellular | Tiglyl Glycine [cytosol] → Tiglyl Glycine [extracellular] | several | - | - | -
Transport of 3-Hydroxy-Glutarate, Mitochondrial | 3-Hydroxy-Glutarate [mitochondria] → 3-Hydroxy-Glutarate [cytosol] | several | - | - | 16573641, 18348873, 16111821
Transport of 3-Hydroxy-Glutarate, Extracellular | 3-Hydroxy-Glutarate [cytosol] → 3-Hydroxy-Glutarate [extracellular] | several | - | - | 16573641, 18348873, 16111821
Transport of Glutaconate, Mitochondrial | Glutaconate [mitochondria] → Glutaconate [cytosol] | several | - | - | 15922108
Transport of Glutaconate, Extracellular | Glutaconate [cytosol] → Glutaconate [extracellular] | several | - | - | 15922108
Transport of 3-Hydroxy-Isovalerate, Mitochondrial | 3-Hydroxyisovaleric Acid [mitochondria] → 3-Hydroxyisovaleric Acid [cytosol] | several | - | - | 4684367, 7116632
Transport of 3-Hydroxy-Isovalerate, Extracellular | 3-Hydroxyisovaleric Acid [cytosol] → 3-Hydroxyisovaleric Acid [extracellular] | several | - | - | 4684367, 7116632
Transport of 3-Hydroxy-Adipate, Peroxisomal | 3-Hydroxy-Adipate [peroxisome] → 3-Hydroxy-Adipate [cytosol] | several | - | - | 2739576
Transport of 3-Hydroxy-Adipate, Extracellular | 3-Hydroxy-Adipate [cytosol] → 3-Hydroxy-Adipate [extracellular] | several | - | - | 2739576
Transportof 3-Hydroxy-Sebacic Acid, Peroxisomal | 3-Hydroxy-Sebacic Acid [peroxisome] → 3-Hydroxy-Sebacic Acid [cytosol] | several | - | - | 8295400, 14708889, 1444166
Transport of 3-Hydroxy-Sebacic Acid, Extracellular | 3-Hydroxy-Sebacic Acid [cytosol] → 3-Hydroxy-Sebacic Acid [extracellular] | several | 2.3.1.1 | - | 8295400, 14708889, 1444166
Transport of 3-Hydoxy-Suberic Acid, Peroxisomal | 3-Hydoxy-Suberic Acid [peroxisome] → 3-Hydoxy-Suberic Acid [cytosol] | several | - | - | 2001377
Transport of 3-Hydoxy-Suberic Acid, Extracellular | 3-Hydoxy-Suberic Acid [cytosol] → 3-Hydoxy-Suberic Acid [extracellular] | several | - | - | 2001377
Transport of 5-Hydroxy-Hexanoate, Extracellular | 5-Hydroxyhexanoic Acid [cytosol] → 5-Hydroxyhexanoic Acid [extracellular] | several | 2.6.1.2 | - | 8371066
Transport of 7-Hydroxy-Octanoate, Extracellular | 7-Hydroxy-Octanoate [cytosol] → 7-Hydroxy-Octanoate [extracellular] | several | - | - | 8799296, 2094705
Transport of Ethylmalonic Acid | Ethylmalonic Acid [cytosol] → Ethylmalonic Acid [extracellular] | several | - | - | 500826, 8283379, 22133302, 8725270
Transport of Hexanoyl-Glycine | Hexanoyl-Glycine [cytosol] → Hexanoyl-Glycine [extracellular] | several | - | - | 500826, 8283379, 22133302, 8725270
Transport of Methyl-Succinate | Methyl-Succinate [cytosol] → Methyl-Succinate [extracellular] | several | - | - | 8799296, 2094705
Transport of Suberyl-Glycine | Suberyl-Glycine [cytosol] → Suberyl-Glycine [extracellular] | several | - | - | 2775902, 947635
Transport of 4-Hydroxy-Butyrate, Mitochondrial | 4-Hydroxy-Butyrate [mitochondria] → 4-Hydroxy-Butyrate [cytosol] | several | - | - | 9553943, 3126356
Transport of 4-Hydroxy-Butyrate, Extracellular | 4-Hydroxy-Butyrate [cytosol] → 4-Hydroxy-Butyrate [extracellular] | several | - | - | 9553943, 3126356
1-Alkyl 2-Acylglycerol 3-Phosphocholine Transport | 1-alkyl-2-lysoglycerol-3-phosphocholine [cytosol] + ATP [cytosol] + H2O [cytosol] → 1-alkyl-2-lysoglycerol-3-phosphocholine [extracellular] + ADP [cytosol] + H+ [cytosol] + Pi [cytosol] | several | 3.6.3.44, 3.6.3.1 | V3C99_001060 or V3C99_006669 or V3C99_008684 | 9070263, 11355874, 25947375
Transport of 1-Alkyl 2-Acteylglycerol 3-Phosphocholine | 2-acetyl-1-alkyl-sn-glycero-3-phosphocholine [cytosol] + ATP [cytosol] + H2O [cytosol] → 2-acetyl-1-alkyl-sn-glycero-3-phosphocholine [extracellular] + ADP [cytosol] + H+ [cytosol] + Pi [cytosol] | several | 3.6.3.44, 3.6.3.1 | V3C99_001060 or V3C99_006669 or V3C99_008684 | 9070263, 11355874, 25947375
Transport of 1-Phosphatidyl-1D-Myo-Inositol | PI pool [cytosol] ⇌ PI pool [extracellular] | several | 3.6.3.44, 3.6.3.1 | - | 8145081, 10856719
Transport of 1-Palmitoylglycerophosphoinositol | 1-Palmitoylglycerophosphoinositol [cytosol] ⇌ 1-Palmitoylglycerophosphoinositol [extracellular] | several | - | - | 8145081, 10856719
Transport of 1-Arachidonoylglycerophosphoinositol | 1-Arachidonoylglycerophosphoinositol [cytosol] ⇌ 1-Arachidonoylglycerophosphoinositol [extracellular] | several | - | - | 8145081, 10856719
Transport of 1-Stearoylglycerophosphoinositol | 1-Stearoylglycerophosphoinositol [cytosol] ⇌ 1-Stearoylglycerophosphoinositol [extracellular] | several | - | - | 8145081, 10856719
Transport of Sphingomyeline | SM pool [cytosol] → SM pool [extracellular] | several | - | - | -
Transport of Sphingomyelin (D18:0/24:1) | Sm (D18:0/24:1), Sphingomyelin [cytosol] ⇌ Sm (D18:0/24:1), Sphingomyelin [extracellular] | several | 3.6.3.1 | - | 11581500, 10856719
Transport of Sphingomyelin (D18:1/14:0) | Sm (D18:1/14:0), Sphingomyelin [cytosol] ⇌ Sm (D18:1/14:0), Sphingomyelin [extracellular] | several | 3.6.3.1 | - | 11581500, 10856719
Transport of Sphingomyelin (D18:1/15:0) | Sm (D18:1/15:0), Sphingomyelin [cytosol] ⇌ Sm (D18:1/15:0), Sphingomyelin [extracellular] | several | 3.6.3.1 | - | 11581500, 10856719
Transport of Sphingomyelin (D18:1/16:0) | Sm (D18:1/16:0), Sphingomyelin [cytosol] ⇌ Sm (D18:1/16:0), Sphingomyelin [extracellular] | several | 3.6.3.1 | - | 11581500, 10856719
Transport of Sphingomyelin (D18:1/16:1) | Sm (D18:1/16:1), Sphingomyelin [cytosol] ⇌ Sm (D18:1/16:1), Sphingomyelin [extracellular] | several | 3.6.3.1 | - | 11581500, 10856719
Transport of Sphingomyelin (D18:1/17:0) | Sm (D18:1/17:0), Sphingomyelin [cytosol] ⇌ Sm (D18:1/17:0), Sphingomyelin [extracellular] | several | 2.3.1.13, 3.6.3.1 | - | 11581500, 10856719
Transport of Sphingomyelin (D18:1/18:0) | Sm (D18:1/18:0), Sphingomyelin [cytosol] ⇌ Sm (D18:1/18:0), Sphingomyelin [extracellular] | several | - | - | 11581500, 10856719
Transport of Sphingomyelin (D18:1/18:1) | Sm (D18:1/18:1), Sphingomyelin [cytosol] ⇌ Sm (D18:1/18:1), Sphingomyelin [extracellular] | several | - | - | 11581500, 10856719
Transport of Sphingomyelin (D18:1/20:0) | Sm (D18:1/20:0), Sphingomyelin [cytosol] ⇌ Sm (D18:1/20:0), Sphingomyelin [extracellular] | several | - | - | 11581500, 10856719
Transport of Sphingomyelin (D18:1/20:1) | Sm (D18:1/20:1), Sphingomyelin [cytosol] ⇌ Sm (D18:1/20:1), Sphingomyelin [extracellular] | several | - | - | 11581500, 10856719
Transport of Sphingomyelin (D18:1/21:0) | Sm (D18:1/21:0), Sphingomyelin [cytosol] ⇌ Sm (D18:1/21:0), Sphingomyelin [extracellular] | several | - | - | 11581500, 10856719
Transport of Sphingomyelin (D18:1/22:0) | Sm (D18:1/22:0), Sphingomyelin [cytosol] ⇌ Sm (D18:1/22:0), Sphingomyelin [extracellular] | several | - | - | 11581500, 10856719
Transport of Sphingomyelin (D18:1/22:1) | Sm (D18:1/22:1), Sphingomyelin [cytosol] ⇌ Sm (D18:1/22:1), Sphingomyelin [extracellular] | several | 2.3.1.13 | - | 11581500, 10856719
Transport of Sphingomyelin (D18:1/23:0) | Sm (D18:1/23:0), Sphingomyelin [cytosol] ⇌ Sm (D18:1/23:0), Sphingomyelin [extracellular] | several | - | - | 11581500, 10856719
Transport of Sphingomyelin (D18:0/24:0) | Sm (D18:0/24:0), Sphingomyelin [cytosol] ⇌ Sm (D18:0/24:0), Sphingomyelin [extracellular] | several | - | - | 11581500, 10856719
Transport of Sphingomyelin (D18:0/25:0) | Sm (D18:0/25:0), Sphingomyelin [cytosol] ⇌ Sm (D18:0/25:0), Sphingomyelin [extracellular] | several | - | - | 11581500, 10856719
Extracellular Transport of Digalactosylceramidesulfate, Active Transport | ATP [cytosol] + digalactosylceramidesulfate [cytosol] + H2O [cytosol] → ADP [cytosol] + digalactosylceramidesulfate [extracellular] + H+ [cytosol] + Pi [cytosol] | several | 3.6.3.44 | V3C99_006669 | -
Transport of 1-Didecanoylglycerophosphoethanolamine (C12:0 Pe), Vescicular | 1-Didecanoylglycerophosphoethanolamine (C12:0 Pe) [extracellular] → 1-Didecanoylglycerophosphoethanolamine (C12:0 Pe) [cytosol] | several | 3.6.3.44, 3.6.3.1 | - | 10856719
Transport of 1-Tridecanoylglycerophosphoethanolamine (C13:0 Pe), Vescicular | 1-Tridecanoylglycerophosphoethanolamine (C13:0 Pe) [extracellular] → 1-Tridecanoylglycerophosphoethanolamine (C13:0 Pe) [cytosol] | several | 3.6.3.44, 3.6.3.1 | - | 10856719
Transport of 1-Myristoylglycerophosphoethanolamine (C14:0 Pe), Vescicular | 1-Myristoylglycerophosphoethanolamine (C14:0 Pe) [extracellular] → 1-Myristoylglycerophosphoethanolamine (C14:0 Pe) [cytosol] | several | 3.6.3.44, 3.6.3.1 | - | 10856719
Transport of 1-Pentadecanoylglycerophosphoethanolamine (C15:0 Pe), Vescicular | 1-Pentadecanoylglycerophosphoethanolamine (C15:0 Pe) [extracellular] → 1-Pentadecanoylglycerophosphoethanolamine (C15:0 Pe) [cytosol] | several | 3.6.3.44, 3.6.3.1 | - | 10856719
Transport of 1-Hexadecenoylglycerophosphoethanolamine (C16:1 Pe, Delta 9), Vescicular | 1-Hexadecenoylglycerophosphoethanolamine (C16:1 Pe, Delta 9) [extracellular] → 1-Hexadecenoylglycerophosphoethanolamine (C16:1 Pe, Delta 9) [cytosol] | several | 3.6.3.44, 3.6.3.1 | - | 10856719
Transport of 1-Heptadecanoylglycerophosphoethanolamine (C17:0 Pe), Vescicular | 1-Heptadecanoylglycerophosphoethanolamine (C17:0 Pe) [extracellular] → 1-Heptadecanoylglycerophosphoethanolamine (C17:0 Pe) [cytosol] | several | 3.6.3.44, 3.6.3.1 | - | 10856719
1-Eicosatrienoylglycerophosphoethanolamine (Delta 11, 14, 17), Lpe (20:3), Vescicular | 1-Eicosatrienoylglycerophosphoethanolamine (Delta 11, 14, 17), Lpe (20:3) [extracellular] → 1-Eicosatrienoylglycerophosphoethanolamine (Delta 11, 14, 17), Lpe (20:3) [cytosol] | several | 3.6.3.44, 3.6.3.1 | - | 10856719
Transport of 1-Docosahexenoylglyceroethanolamine (Delta 4, 7, 10, 13, 16, 19), Lpe (22:6), Vescicular | 1-Docosahexenoylglyceroethanolamine (Delta 4, 7, 10, 13, 16, 19), Lpe (22:6) [extracellular] → 1-Docosahexenoylglyceroethanolamine (Delta 4, 7, 10, 13, 16, 19), Lpe (22:6) [cytosol] | several | 3.6.3.44, 3.6.3.1 | - | 10856719
Transport of 2-Linoleoylglycerophosphoethanolamine, Vescicular | 2-Linoleoylglycerophosphoethanolamine [extracellular] → 2-Linoleoylglycerophosphoethanolamine [cytosol] | several | 3.6.3.44, 3.6.3.1 | - | 10856719
Transport of 1-Arachidonoyl-Sn-Glycero-3-Phosphoethanolamine, Vescicular | 1-Arachidonoyl-Sn-Glycero-3-Phosphoethanolamine [extracellular] → 1-Arachidonoyl-Sn-Glycero-3-Phosphoethanolamine [cytosol] | several | 3.6.3.44, 3.6.3.1 | - | 10856719
Transport of 1-Dihomo-Linolenoylglycerophosphoethanolamine (20:3, Delta 8, 11, 14), Vescicular | 1-Dihomo-Linolenoylglycerophosphoethanolamine (20:3, Delta 8, 11, 14) [extracellular] → 1-Dihomo-Linolenoylglycerophosphoethanolamine (20:3, Delta 8, 11, 14) [cytosol] | several | 3.6.3.44, 3.6.3.1 | - | 10856719
Transport of 1-Linoleoylglycerophosphoethanolamine (Delta 9, 12), Vescicular | 1-Linoleoylglycerophosphoethanolamine (Delta 9,12) [extracellular] → 1-Linoleoylglycerophosphoethanolamine (Delta 9,12) [cytosol] | several | 3.6.3.44, 3.6.3.1 | - | 10856719
Transport of 1-Oleoylglycerophosphoethanolamine (Delta 9), Vescicular | 1-Oleoylglycerophosphoethanolamine (Delta 9) [extracellular] → 1-Oleoylglycerophosphoethanolamine (Delta 9) [cytosol] | several | 3.6.3.1 | - | 10856719
Transport of 1-Palmitoylglycerophosphoethanolamine, Vescicular | 1-Palmitoylglycerophosphoethanolamine [extracellular] → 1-Palmitoylglycerophosphoethanolamine [cytosol] | several | 3.6.3.1 | - | 10856719
Transport of 1-Stearoylglycerophosphoethanolamine, Vescicular | 1-Stearoylglycerophosphoethanolamine [extracellular] → 1-Stearoylglycerophosphoethanolamine [cytosol] | several | 3.6.3.1 | - | 10856719
Extracellular Transport of Sphingomyeline, Active Transport | ATP [cytosol] + H2O [cytosol] + SM pool [cytosol] → ADP [cytosol] + H+ [cytosol] + Pi [cytosol] + SM pool [extracellular] | several | 3.6.3.44 | V3C99_006669 | -
Transport of Sphingomyelin (D18:0/24:1), Active Transport | ATP [cytosol] + H2O [cytosol] + Sm (D18:0/24:1), Sphingomyelin [cytosol] → ADP [cytosol] + H+ [cytosol] + Pi [cytosol] + Sm (D18:0/24:1), Sphingomyelin [extracellular] | several | 3.6.3.44 | V3C99_006669 | -
Transport of Sphingomyelin (D18:1/14:0), Active Transport | ATP [cytosol] + H2O [cytosol] + Sm (D18:1/14:0), Sphingomyelin [cytosol] → ADP [cytosol] + H+ [cytosol] + Pi [cytosol] + Sm (D18:1/14:0), Sphingomyelin [extracellular] | several | 3.6.3.44 | V3C99_006669 | -
Transport of Sphingomyelin (D18:1/15:0), Active Transport | ATP [cytosol] + H2O [cytosol] + Sm (D18:1/15:0), Sphingomyelin [cytosol] → ADP [cytosol] + H+ [cytosol] + Pi [cytosol] + Sm (D18:1/15:0), Sphingomyelin [extracellular] | several | 3.6.3.44 | V3C99_006669 | -
Transport of Sphingomyelin (D18:1/16:0), Active Transport | ATP [cytosol] + H2O [cytosol] + Sm (D18:1/16:0), Sphingomyelin [cytosol] → ADP [cytosol] + H+ [cytosol] + Pi [cytosol] + Sm (D18:1/16:0), Sphingomyelin [extracellular] | several | 3.6.3.44 | V3C99_006669 | -
Transport of Sphingomyelin (D18:1/16:1), Active Transport | ATP [cytosol] + H2O [cytosol] + Sm (D18:1/16:1), Sphingomyelin [cytosol] → ADP [cytosol] + H+ [cytosol] + Pi [cytosol] + Sm (D18:1/16:1), Sphingomyelin [extracellular] | several | 3.6.3.44 | V3C99_006669 | -
Transport of Sphingomyelin (D18:1/17:0), Active | ATP [cytosol] + H2O [cytosol] + Sm (D18:1/17:0), Sphingomyelin [cytosol] → ADP [cytosol] + H+ [cytosol] + Pi [cytosol] + Sm (D18:1/17:0), Sphingomyelin [extracellular] | several | 3.6.3.44 | V3C99_006669 | -